D-erythroascorbate biosynthesis in Scytalidium lignicola

Class: Cofactor biosynthesis. Proteins placed by automatic annotation (unreviewed entries).

Sub-pathway: dehydro-D-arabinono-1,4-lactone from D-arabinose
Step 2 of 2: D-arabinono-1,4-lactone oxidase (EC 1.1.3.37). Genes: B7463_g5679 (A0A3E2HBA9)
  D-arabinono-1,4-lactone + O2 = dehydro-D-arabinono-1,4-lactone + H2O2 + H(+) [RHEA:23756]
